Bladder cancer
Equus caballus pathway, WikiPathways WP2828
This pathway was inferred from Homo sapiens pathway WP2828.gpml (WP2828_r140995) with a 95.0% conversion rate.
Classified as: cancer pathway; bladder urothelial cell; cancer; papillary renal cell carcinoma; urinary bladder cancer; bladder disease; disease pathway

The urothelium covers the luminal surface of almost the entire urinary tract, extending from the renal pelvis, through the ureter and bladder, to the proximal urethra. The majority of urothelial carcinomas are bladder carcinomas, and urothelial carcinomas of the renal pelvis and ureter account for only approximately 7% of the total. Urothelial tumors arise and evolve through divergent phenotypic pathways. Some tumors progress from urothelial hyperplasia to low-grade non-invasive superficial papillary tumors. More aggressive variants arise either from flat, high-grade carcinoma in situ (CIS) and progress to invasive tumors, or they arise de novo as invasive tumors. Low-grade papillary tumors frequently show a constitutive activation of the receptor tyrosine kinase-Ras pathway, exhibiting activating mutations in the HRAS and fibroblast growth factor receptor 3 (FGFR3) genes. In contrast, CIS and invasive tumors frequently show alterations in the TP53 and RB genes and pathways. Invasion and metastases are promoted by several factors that alter the tumor microenvironment, including the aberrant expression of  E-cadherins (E-cad), matrix metalloproteinases (MMPs), angiogenic factors such as vascular endothelial growth factor (VEGF). Phosphorylation sites were added based on information from PhosphoSitePlus (R), https://www.phosphosite.org.

Proteins on this pathway have targeted assays available via the CPTAC Assay Portal.

Steps of the pathway (the order is not curated; it follows the arrows of the diagram):
1. HRAS leads to (BRAF, RAF1, ARAF)
2. (BRAF, RAF1, ARAF) leads to (MAP2K1 {P at Ser218, P at Ser222}, MAP2K2 {P at Ser226, P at Ser222})
3. (MAP2K1 {P at Ser218, P at Ser222}, MAP2K2 {P at Ser226, P at Ser222}) leads to MAPK1 {P at Tyr187, P at Thr185}
4. MAPK1 {P at Tyr187, P at Thr185} leads to RPS6KA5 {P at Thr581} [nucleus]
5. RPS6KA5 {P at Thr581} [nucleus] -> MYC [nucleus] (transcription/translation)
6. MYC [nucleus] -> (CCND1, CDK4) (transcription/translation)
7. Normal urothelium leads to Hyperplasia (dashed line)
8. Hyperplasia leads to Low-grade non-invasive papillary tumor (dashed line)
9. Low-grade non-invasive papillary tumor leads to Recurrence (dashed line)
10. Recurrence leads to Invasive tumor (High-grade) (dashed line)
11. Invasive tumor (High-grade) leads to Metastasis (dashed line)
12. Normal urothelium leads to CIS / dysplasia (dashed line)
13. CIS / dysplasia leads to Invasive tumor (High-grade) (dashed line)
14. FGFR3 leads to (HRAS, NRAS, KRAS) (dashed line)
15. (HRAS, NRAS, KRAS) leads to (BRAF, RAF1, ARAF)
16. (HRAS, NRAS, KRAS) leads to PI3K (PMID 24122582)
17. Promoter methylation [nucleus] -> (DAPK1, DAPK2, DAPK3) (transcription/translation)
18. Promoter methylation [nucleus] -> RASSF1 [nucleus] (transcription/translation)
19. Promoter methylation [nucleus] -> CDKN2A (LOC100146270) [nucleus] (transcription/translation)
20. (DAPK1, DAPK2, DAPK3) is converted to (DAPK1, DAPK2, DAPK3)
21. (DAPK1, DAPK2, DAPK3) inhibits MAPK1 {P at Tyr187, P at Thr185}
22. RASSF1 [nucleus] is converted to RASSF1
23. RASSF1 inhibits (HRAS, NRAS, KRAS)
24. CDKN2A (LOC100146270) [nucleus] inhibits MDM2 [nucleus]
25. MDM2 [nucleus] inhibits TP53 [nucleus]
26. TP53 [nucleus] -> CDKN1A [nucleus] (transcription/translation)
27. TP53 [nucleus] -> THBS1 [nucleus] (transcription/translation)
28. CDKN1A [nucleus] inhibits (CCND1, CDK4)
29. THBS1 [nucleus] leads to [Angiogenesis] [nucleus] (dashed line)
30. CDKN2A (LOC100146270) [nucleus] inhibits (CCND1, CDK4)
31. CCND1 [nucleus] leads to RB1 {P at Ser780} [nucleus]
32. RB1 {P at Ser780} [nucleus] binds E2F1 [nucleus]
33. E2F1 [nucleus] leads to G1/S progression [nucleus]
34. SRC <=> UPK3A
35. SRC is converted to (MMP2, MMP9)
36. (MMP2, MMP9) is converted to HBEGF
37. HBEGF leads to EGFR
38. EGFR leads to [ErbB signaling pathway] (dashed line)
39. [ErbB signaling pathway] -> VEGFA [nucleus] (transcription/translation)
40. [ErbB signaling pathway] -> (MMP1, MMP2, MMP9) (transcription/translation)
41. [ErbB signaling pathway] -> CXCL8 [nucleus] (transcription/translation)
42. VEGFA [nucleus] leads to Endothelial cell proliferation [nucleus] (dashed line)
43. VEGFA [nucleus] leads to Endothelial cell migration [nucleus] (dashed line)
44. Endothelial cell proliferation [nucleus] leads to [Angiogenesis] [nucleus] (dashed line)
45. Endothelial cell migration [nucleus] leads to [Angiogenesis] [nucleus] (dashed line)
46. (MMP1, MMP2, MMP9) leads to Degradation of extracellular matrix [nucleus] (dashed line)
47. Degradation of extracellular matrix [nucleus] leads to Endothelial cell migration [nucleus] (dashed line)
48. CXCL8 [nucleus] leads to Chemoattraction of endothelial cells [nucleus] (dashed line)
49. Chemoattraction of endothelial cells [nucleus] leads to Endothelial cell migration [nucleus] (dashed line)
50. MMP2 is converted to UPK3A
51. EGF leads to (EGFR, ERBB2)
52. ERBB2 leads to (HRAS, NRAS, KRAS) (dashed line)
53. Reduced expression leads to CDH1 (dashed line)
54. CDH1 leads to Defect in cell-cell adhesion (dashed line)
55. TYMP leads to Oxidative stress (dashed line)
56. Oxidative stress -> VEGFA [nucleus] (transcription/translation)
57. Oxidative stress -> (MMP1, MMP2, MMP9) (transcription/translation)
58. Oxidative stress -> CXCL8 [nucleus] (transcription/translation)

Also drawn, without a connecting line: (p85-Beta (PIK3R2), PIK3R1)

Gene products (40): DAPK1, CCND1, E2F1, VEGFA, FGFR3, EGF, MYC, CDH1, DAPK2, THBS1, EGFR, CDKN1A, RPS6KA5, LOC100146270, CXCL8, ERBB2, PIK3R2, MMP1, BRAF, MDM2, DAPK3, HRAS, TP53, TYMP, RB1, PIK3R1, RASSF1, CDK4, NRAS, KRAS, RAF1, ARAF, MMP2, MMP9, HBEGF, UPK3A, SRC, MAP2K1, MAP2K2, MAPK1

Linked pathways: p53 signaling pathway; ErbB signaling pathway; Cell cycle; MAPK signaling pathway; Adherens junction; VEGF signaling pathway; Angiogenesis
Diagram labels: Urothelial cell; Legend; Activating mutation; Nucleus; Inactivating mutation
Notes on components:
- MYC: "C-MYC" originally
Literature for components:
- FGFR3: PMID 16474624, 22899908, 23175443
- PIK3R1: PMID 22417847
References:
- di Martino E et al. (2012) A Decade of FGF Receptor Research in Bladder Cancer: Past, Present, and Future Challenges. Adv Urol. PMID 22899908
- Williams SV et al. (2013) Oncogenic FGFR3 gene fusions in bladder cancer. Hum Mol Genet. PMID 23175443
- Wolf EM et al. (2005) Mechanisms of Disease: genetic and epigenetic alterations that drive bladder cancer. http://www.ncbi.nlm.nih.gov/pubmed/16474624. PMID 16474624
- Juanpere N et al. (2012) Mutations in FGFR3 and PIK3CA, singly or combined with RAS and AKT1, are associated with AKT but not with MAPK pathway activation in urothelial bladder cancer. Hum Pathol. PMID 22417847
- Hornbeck PV et al. (2015) PhosphoSitePlus, 2014: mutations, PTMs and recalibrations. Nucleic Acids Res. PMID 25514926
- Bladder Cancer Pathway http://www.genome.jp/dbget-bin/www_bget?pathway:map05219. KEGG Pathway map05219
- Calderaro J et al. (2014) PI3K/AKT pathway activation in bladder carcinogenesis. Int J Cancer. PMID 24122582